Methane metabolism - Leucobacter allii
KEGG pathway lall00680
Organism: Leucobacter allii (Prokaryotes > Bacteria > Actinomycetota > Leucobacter)
Genes are placed on KEGG's reference pathway by orthology. The organism may not use every step.
Class: Metabolism > Energy metabolism

Serine biosynthesis, glycerate-3P => serine (module M00020, complete in this genome)
(1) 3-Phospho-D-glycerate => 3-Phosphonooxypyruvate. 3-Phospho-D-glycerate + NAD+ <=> 3-Phosphonooxypyruvate + NADH + H+ (R01513, EC 1.1.1.95). Catalysed by D-3-phosphoglycerate dehydrogenase / 2-oxoglutarate reductase: MUN78_00915, MUN78_03270, MUN78_03525, serA (MUN78_05015), MUN78_14980.
(2) 3-Phosphonooxypyruvate => O-Phospho-L-serine. O-Phospho-L-serine + 2-Oxoglutarate <=> 3-Phosphonooxypyruvate + L-Glutamate (R04173, EC 2.6.1.52). Catalysed by phosphoserine aminotransferase: serC (MUN78_12075).
(3) O-Phospho-L-serine => L-Serine. O-Phospho-L-serine + H2O <=> L-Serine + Orthophosphate (R00582, EC 3.1.3.3). Catalysed by phosphoserine phosphatase: serB (MUN78_06515).

F420 biosynthesis, archaea (module M00378, partly present)
(1) 5-Amino-6-(1-D-ribitylamino)uracil => 5-Amino-5-(4-hydroxybenzyl)-6-(D-ribitylimino)-5,6-dihydrouracil. Reaction R12161. No gene is listed for this step.
(2) 5-Amino-5-(4-hydroxybenzyl)-6-(D-ribitylimino)-5,6-dihydrouracil => 7,8-Didemethyl-8-hydroxy-5-deazariboflavin. Reaction R12162. No gene is listed for this step.
(3) New starting compound: (2S)-2-Phospholactate => (2S)-Lactyl-2-diphospho-5'-guanosine. (2S)-2-Phospholactate + GTP <=> (2S)-Lactyl-2-diphospho-5'-guanosine + Diphosphate (R09397, EC 2.7.7.68). Catalysed by 2-phospho-L-lactate/phosphoenolpyruvate guanylyltransferase: MUN78_02055.
(4) (2S)-Lactyl-2-diphospho-5'-guanosine + 7,8-Didemethyl-8-hydroxy-5-deazariboflavin => Coenzyme F420-0. 7,8-Didemethyl-8-hydroxy-5-deazariboflavin + (2S)-Lactyl-2-diphospho-5'-guanosine <=> Coenzyme F420-0 + GMP (R09398, EC 2.7.8.28). Catalysed by LPPG:FO 2-phospho-L-lactate transferase: MUN78_01995.
(5) Coenzyme F420-0 => Coenzyme F420-1. Coenzyme F420-0 + GTP + L-Glutamate <=> Coenzyme F420-1 + GDP + Orthophosphate (R09399, EC 6.3.2.31). Catalysed by dehydro coenzyme F420 reductase / coenzyme F420-0:L-glutamate ligase / coenzyme F420-1:gamma-L-glutamate ligase: cofE (MUN78_02050).
(6) Coenzyme F420-1 => Coenzyme F420. Coenzyme F420-1 + GTP + L-Glutamate <=> Coenzyme F420 + GDP + Orthophosphate (R09400, EC 6.3.2.34). Catalysed by dehydro coenzyme F420 reductase / coenzyme F420-0:L-glutamate ligase / coenzyme F420-1:gamma-L-glutamate ligase: cofE.

Formaldehyde assimilation, ribulose monophosphate pathway (module M00345, partly present)
(1) D-Ribulose 5-phosphate + Formaldehyde => D-arabino-Hex-3-ulose 6-phosphate. Reaction R05338. No gene is listed for this step.
(2) D-arabino-Hex-3-ulose 6-phosphate => D-Fructose 6-phosphate. Reaction R05339. No gene is listed for this step.
(3) D-Fructose 6-phosphate => D-Fructose 1,6-bisphosphate. ATP + D-Fructose 6-phosphate <=> ADP + D-Fructose 1,6-bisphosphate (R00756, EC 2.7.1.11). Catalysed by ATP-dependent phosphofructokinase / diphosphate-dependent phosphofructokinase: MUN78_02450.
(4) D-Fructose 1,6-bisphosphate <=> D-Glyceraldehyde 3-phosphate. D-Fructose 1,6-bisphosphate <=> Glycerone phosphate + D-Glyceraldehyde 3-phosphate (R01068, EC 4.1.2.13). Catalysed by fructose-bisphosphate aldolase, class II: fbaA (MUN78_11045).

Further reactions
* Glycine => L-Serine. 5,10-Methylenetetrahydrofolate + Glycine + H2O <=> Tetrahydrofolate + L-Serine (R00945, EC 2.1.2.1). Catalysed by glycine hydroxymethyltransferase: MUN78_12995.
* Hydroxypyruvate => D-Glycerate. D-Glycerate + NAD+ <=> Hydroxypyruvate + NADH + H+ (R01388, EC 1.1.1.29). Catalysed by glycerate dehydrogenase: MUN78_03495.
* 2-Phospho-D-glycerate <=> Phosphoenolpyruvate. 2-Phospho-D-glycerate <=> Phosphoenolpyruvate + H2O (R00658, EC 4.2.1.11). Catalysed by enolase 1/2/3: eno (MUN78_00910), eno (MUN78_04305).
* Oxaloacetate => (S)-Malate. (S)-Malate + NAD+ <=> Oxaloacetate + NADH + H+ (R00342, EC 1.1.1.37). Catalysed by malate dehydrogenase: MUN78_09100.
* Acetate <=> Acetyl-CoA. ATP + Acetate + CoA <=> AMP + Diphosphate + Acetyl-CoA (R00235, EC 6.2.1.1). Catalysed by acetyl-CoA synthetase: MUN78_00405, acs (MUN78_09290), acs (MUN78_12720).
* (2R)-3-Sulfolactate => 3-Sulfopyruvate. (2R)-3-Sulfolactate + NAD+ <=> 3-Sulfopyruvate + NADH + H+ (R07136, EC 1.1.1.37). Catalysed by malate dehydrogenase: MUN78_09100.
* D-Fructose 1,6-bisphosphate => D-Fructose 6-phosphate. D-Fructose 1,6-bisphosphate + H2O <=> D-Fructose 6-phosphate + Orthophosphate (R00762, EC 3.1.3.11). Catalysed by fructose-1,6-bisphosphatase II: glpX (MUN78_11040).
* L-Serine => 5,10-Methylenetetrahydromethanopterin. L-Serine + 5,6,7,8-Tetrahydromethanopterin <=> 5,10-Methylenetetrahydromethanopterin + Glycine + H2O (R09099, EC 2.1.2.1). Catalysed by glycine hydroxymethyltransferase: MUN78_12995.
* 2-Phospho-D-glycerate <=> 3-Phospho-D-glycerate (R01518, EC 5.4.2.11). Catalysed by 2,3-bisphosphoglycerate-dependent phosphoglycerate mutase: MUN78_11690.
* Phosphoenolpyruvate => Enolpyruvoyl-2-diphospho-5'-guanosine. Phosphoenolpyruvate + GTP <=> Enolpyruvoyl-2-diphospho-5'-guanosine + Diphosphate (R12646, EC 2.7.7.105). Catalysed by 2-phospho-L-lactate/phosphoenolpyruvate guanylyltransferase: MUN78_02055.
* Enolpyruvoyl-2-diphospho-5'-guanosine + 7,8-Didemethyl-8-hydroxy-5-deazariboflavin => Dehydro coenzyme F420-0. Enolpyruvoyl-2-diphospho-5'-guanosine + 7,8-Didemethyl-8-hydroxy-5-deazariboflavin <=> GMP + Dehydro coenzyme F420-0 (R12648, EC 2.7.8.28). Catalysed by LPPG:FO 2-phospho-L-lactate transferase: MUN78_01995.
* Dehydro coenzyme F420-0 => Coenzyme F420-0. Coenzyme F420-0 + FMN <=> Dehydro coenzyme F420-0 + Reduced FMN (R12720, EC 1.3.8.17). Catalysed by dehydro coenzyme F420 reductase / coenzyme F420-0:L-glutamate ligase / coenzyme F420-1:gamma-L-glutamate ligase: cofE.
* Formaldehyde => Formate. Formaldehyde + NAD+ + H2O <=> Formate + NADH + H+ (R00604, EC 1.2.1.46). Catalysed by glutathione-independent formaldehyde dehydrogenase: fdhA (MUN78_13510).

Modules complete in this genome
* Serine biosynthesis, glycerate-3P => serine (M00020)
